Oxidative phosphorylation - Ovis canadensis (bighorn sheep)
KEGG pathway ocan00190
Organism: Ovis canadensis (bighorn sheep) (Eukaryotes > Animals > Mammals > Artiodactyla)
Derived from the reference map by orthology, which does not show that the pathway is active here.
Only part of this genome's gene assignments is listed here.
Class: Metabolism > Energy metabolism

[Reactions]
- Succinate + Quinone => Fumarate + Hydroquinone. Quinone + Succinate <=> Hydroquinone + Fumarate (R02164, EC 1.3.5.1). Catalysed by succinate dehydrogenase (ubiquinone) cytochrome b560 subunit: SDHC (138417174).
- Ubiquinone + NADH + H+ => Ubiquinol + NAD+. Ubiquinone + NADH + H+ + 4 H+ <=> Ubiquinol + NAD+ + 4 H+ (R11945, EC 7.1.1.2). Catalysed by NADH-ubiquinone oxidoreductase chain 1: ND1 (11029996); NADH-ubiquinone oxidoreductase chain 3: ND3 (11030003); NADH-ubiquinone oxidoreductase chain 4: ND4 (11030005); NADH-ubiquinone oxidoreductase chain 6: ND6 (11030008); NADH dehydrogenase (ubiquinone) Fe-S protein 1: NDUFS1 (138434145); NADH dehydrogenase (ubiquinone) Fe-S protein 8: NDUFS8 (138426768); NADH dehydrogenase (ubiquinone) flavoprotein 1: NDUFV1 (138426547); NADH dehydrogenase (ubiquinone) flavoprotein 2: NDUFV2 (138428212).

[Other genes on the map]
- CYTB (11030007): ubiquinol-cytochrome c reductase cytochrome b subunit [K00412]
- CYC1 (138445657): ubiquinol-cytochrome c reductase cytochrome c1 subunit [K00413]
- UQCRC2 (138429132): ubiquinol-cytochrome c reductase core subunit 2 [K00415]
- UQCRH (138440632): ubiquinol-cytochrome c reductase subunit 6 [K00416]
- 138442441: ubiquinol-cytochrome c reductase subunit 9 [K00419]
- UQCR10 (138929777): ubiquinol-cytochrome c reductase subunit 9 [K00419]
- ATP4A (138418715): H+/K+-exchanging ATPase subunit alpha [K01542; EC 7.2.2.19]
- ATP4B (138446822): H+/K+-exchanging ATPase subunit beta [K01543; EC 7.2.2.19]
- ATP12A (138446974): non-gastric H+/K+-exchanging ATPase [K01544; EC 7.2.2.19]
- ATP8 (11030000): F-type H+-transporting ATPase subunit 8 [K02125]
- ATP6 (11030001): F-type H+-transporting ATPase subunit a [K02126]
- 138427682: F-type H+-transporting ATPase subunit b [K02127]
- ATP5PB (138445734): F-type H+-transporting ATPase subunit b [K02127]
- ATP5MC1 (138415092): F-type H+-transporting ATPase subunit c [K02128]
- ATP5MC3 (138433851): F-type H+-transporting ATPase subunit c [K02128]
- 138441503: F-type H+-transporting ATPase subunit c [K02128]
- ATP5MF (138429571): F-type H+-transporting ATPase subunit f [K02130]
- ATP5F1A (138428268): F-type H+-transporting ATPase subunit alpha [K02132]
- ATP5F1B (138437505): F-type H+-transporting ATPase subunit beta [K02133; EC 7.1.2.2]
- ATP5F1E (138929739): F-type H+-transporting ATPase subunit epsilon [K02135]
- 138929817: F-type H+-transporting ATPase subunit epsilon [K02135]
- ATP5F1C (138417322): F-type H+-transporting ATPase subunit gamma [K02136]
- ATP5PO (138417875): F-type H+-transporting ATPase subunit O [K02137]
- ATP5PD (138414551): F-type H+-transporting ATPase subunit d [K02138]
- ATP5MG (138421285): F-type H+-transporting ATPase subunit g [K02140]
- ATP6V1H (138445764): V-type H+-transporting ATPase subunit H [K02144]
- ATP6V0D1 (138418564): V-type H+-transporting ATPase subunit d [K02146]
- ATP6V0D2 (138445997): V-type H+-transporting ATPase subunit d [K02146]
- ATP6V1B2 (138432622): V-type H+-transporting ATPase subunit B [K02147]
- ATP6V1B1 (138437074): V-type H+-transporting ATPase subunit B [K02147]
- ATP6V1C2 (138436670): V-type H+-transporting ATPase subunit C [K02148]
- ATP6V1C1 (138446282): V-type H+-transporting ATPase subunit C [K02148]
- ATP6V1D (138443829): V-type H+-transporting ATPase subunit D [K02149]
- 138929922: V-type H+-transporting ATPase subunit D [K02149]
- ATP6V1E2 (138436970): V-type H+-transporting ATPase subunit E [K02150]
- ATP6V1E1 (138437902): V-type H+-transporting ATPase subunit E [K02150]
- ATP6V1F (138439486): V-type H+-transporting ATPase subunit F [K02151]
- ATP6V1G3 (138415786): V-type H+-transporting ATPase subunit G [K02152]
- ATP6V1G2 (138425416): V-type H+-transporting ATPase subunit G [K02152]
- ATP6V1G1 (138433176): V-type H+-transporting ATPase subunit G [K02152]
- ATP6V0E1 (138421694): V-type H+-transporting ATPase subunit e [K02153]
- ATP6V0A2 (138422565): V-type H+-transporting ATPase subunit a [K02154]
- TCIRG1 (138426769): V-type H+-transporting ATPase subunit a [K02154]
- ATP6V0A4 (138438935): V-type H+-transporting ATPase subunit a [K02154]
- ATP6V0A1 (138447588): V-type H+-transporting ATPase subunit a [K02154]
- COX1 (11029998): cytochrome c oxidase subunit 1 [K02256; EC 7.1.1.9]
- COX10 (138414984): heme o synthase [K02257; EC 2.5.1.141]
- COX11 (138447125): cytochrome c oxidase assembly protein subunit 11 [K02258]
- 138417916: cytochrome c oxidase assembly protein subunit 17 [K02260]
- COX17 (138420941): cytochrome c oxidase assembly protein subunit 17 [K02260]
- COX3 (11030002): cytochrome c oxidase subunit 3 [K02262]
- COX4I1 (138419703): cytochrome c oxidase subunit 4 [K02263]
- COX5A (138423825): cytochrome c oxidase subunit 5a [K02264]
- 138433577: cytochrome c oxidase subunit 5b [K02265]
- COX5B (138437146): cytochrome c oxidase subunit 5b [K02265]
- COX6A1 (138422749): cytochrome c oxidase subunit 6a [K02266]
- COX6A2 (138428654): cytochrome c oxidase subunit 6a [K02266]
- COX6B1 (138418803): cytochrome c oxidase subunit 6b [K02267]
- COX6B2 (138419499): cytochrome c oxidase subunit 6b [K02267]
- COX7A1 (138418805): cytochrome c oxidase subunit 7a [K02270]
- COX7A2L (138437010): cytochrome c oxidase subunit 7a [K02270]
- COX7A2 (138444704): cytochrome c oxidase subunit 7a [K02270]
- 138432744: cytochrome c oxidase subunit 7b [K02271]
- COX7B2 (138442902): cytochrome c oxidase subunit 7b [K02271]
- COX7B (138931098): cytochrome c oxidase subunit 7b [K02271]
- 138422960: cytochrome c oxidase subunit 7c [K02272]
- COX7C (138440491): cytochrome c oxidase subunit 7c [K02272]
- COX8C (138423421): cytochrome c oxidase subunit 8 [K02273]
- 138426599: cytochrome c oxidase subunit 8 [K02273]
- COX8A (138929802): cytochrome c oxidase subunit 8 [K02273]
- 138929804: cytochrome c oxidase subunit 8 [K02273]
- ATP6V0B (138440151): V-type H+-transporting ATPase 21kDa proteolipid subunit [K03661]
- NDUFS4 (138422015): NADH dehydrogenase (ubiquinone) Fe-S protein 4 [K03937]
- NDUFS5 (138438875): NADH dehydrogenase (ubiquinone) Fe-S protein 5 [K03938]
- NDUFA2 (138441379): NADH dehydrogenase (ubiquinone) 1 alpha subcomplex subunit 2 [K03946]
- 138418706: NADH dehydrogenase (ubiquinone) 1 alpha subcomplex subunit 5 [K03949]
- NDUFA5 (138438900): NADH dehydrogenase (ubiquinone) 1 alpha subcomplex subunit 5 [K03949]
- NDUFA8 (138436647): NADH dehydrogenase (ubiquinone) 1 alpha subcomplex subunit 8 [K03952]
- NDUFA9 (138436024): NADH dehydrogenase (ubiquinone) 1 alpha subcomplex subunit 9 [K03953]
- NDUFAB1 (138429156): NADH dehydrogenase (ubiquinone) 1 alpha/beta subcomplex 1, acyl-carrier protein [K03955]
- NDUFB2 (138439566): NADH dehydrogenase (ubiquinone) 1 beta subcomplex subunit 2 [K03958]
- NDUFB3 (138434110): NADH dehydrogenase (ubiquinone) 1 beta subcomplex subunit 3 [K03959]
- NDUFB5 (138435279): NADH dehydrogenase (ubiquinone) 1 beta subcomplex subunit 5 [K03961]
- NDUFB8 (138427496): NADH dehydrogenase (ubiquinone) 1 beta subcomplex subunit 8 [K03964]
- NDUFB10 (138429241): NADH dehydrogenase (ubiquinone) 1 beta subcomplex subunit 10 [K03966]
- 138421874: NADH dehydrogenase (ubiquinone) 1 subunit C1 [K03967]
- 138424825: NADH dehydrogenase (ubiquinone) 1 beta subcomplex subunit 11 [K11351]
- NDUFB11 (138930292): NADH dehydrogenase (ubiquinone) 1 beta subcomplex subunit 11 [K11351]
- NDUFA12 (138437264): NADH dehydrogenase (ubiquinone) 1 alpha subcomplex subunit 12 [K11352]
- NDUFA13 (138440079): NADH dehydrogenase (ubiquinone) 1 alpha subcomplex subunit 13 [K11353]

[Modules complete in this genome]
- Cytochrome bc1 complex respiratory unit (M00151)
- V-type ATPase, eukaryotes (M00160)
